Peptidoglycan biosynthesis - Borreliella garinii CIP 103362
KEGG pathway bgc00550
Organism: Borreliella garinii CIP 103362 (Prokaryotes > Bacteria > Spirochaetota > Borreliella)
Genes are placed on KEGG's reference pathway by orthology. The organism may not use every step.
Class: Metabolism > Glycan biosynthesis and metabolism

Reactions:
- UDP-N-acetyl-alpha-D-glucosamine => UDP-N-acetyl-3-(1-carboxyvinyl)-D-glucosamine. Phosphoenolpyruvate + UDP-N-acetyl-alpha-D-glucosamine <=> UDP-N-acetyl-3-(1-carboxyvinyl)-D-glucosamine + Orthophosphate (R00660, EC 2.5.1.7). Catalysed by UDP-N-acetylglucosamine 1-carboxyvinyltransferase: BLA33_01900.
- UDP-N-acetyl-3-(1-carboxyvinyl)-D-glucosamine => UDP-N-acetylmuramate. UDP-N-acetylmuramate + NAD+ <=> UDP-N-acetyl-3-(1-carboxyvinyl)-D-glucosamine + NADH + H+ (R03191, EC 1.3.1.98). Catalysed by UDP-N-acetylmuramate dehydrogenase: BLA33_01275.
- UDP-N-acetylmuramate => UDP-N-acetylmuramoyl-L-alanine. ATP + UDP-N-acetylmuramate + L-Alanine <=> ADP + Orthophosphate + UDP-N-acetylmuramoyl-L-alanine (R03193, EC 6.3.2.8). Catalysed by UDP-N-acetylmuramate--alanine ligase: BLA33_00135.
- UDP-N-acetylmuramoyl-L-alanine => UDP-N-acetylmuramoyl-L-alanyl-D-glutamate. ATP + UDP-N-acetylmuramoyl-L-alanine + D-Glutamate <=> ADP + Orthophosphate + UDP-N-acetylmuramoyl-L-alanyl-D-glutamate (R02783, EC 6.3.2.9). Catalysed by UDP-N-acetylmuramoylalanine--D-glutamate ligase: BLA33_01340.
- UDP-N-acetylmuramoyl-L-alanyl-gamma-D-glutamyl-L-lysine + D-Alanyl-D-alanine => UDPMurNAc(oyl-L-Ala-D-gamma-Glu-L-Lys-D-Ala-D-Ala). ATP + UDP-N-acetylmuramoyl-L-alanyl-gamma-D-glutamyl-L-lysine + D-Alanyl-D-alanine <=> ADP + Orthophosphate + UDPMurNAc(oyl-L-Ala-D-gamma-Glu-L-Lys-D-Ala-D-Ala) (R04573, EC 6.3.2.10). Catalysed by UDP-N-acetylmuramoyl-tripeptide--D-alanyl-D-alanine ligase: BLA33_02775.
- UDPMurNAc(oyl-L-Ala-D-gamma-Glu-L-Lys-D-Ala-D-Ala) + di-trans,poly-cis-Undecaprenyl phosphate => MurAc(oyl-L-Ala-D-gamma-Glu-L-Lys-D-Ala-D-Ala)-diphospho-undecaprenol. UDPMurNAc(oyl-L-Ala-D-gamma-Glu-L-Lys-D-Ala-D-Ala) + di-trans,poly-cis-Undecaprenyl phosphate <=> UMP + MurAc(oyl-L-Ala-D-gamma-Glu-L-Lys-D-Ala-D-Ala)-diphospho-undecaprenol (R05629, EC 2.7.8.13). Catalysed by phospho-N-acetylmuramoyl-pentapeptide-transferase: BLA33_02780.
- MurAc(oyl-L-Ala-D-gamma-Glu-L-Lys-D-Ala-D-Ala)-diphospho-undecaprenol => Undecaprenyl-diphospho-N-acetylmuramoyl-(N-acetylglucosamine)-L-alanyl-gamma-D-glutamyl-L-lysyl-D-alanyl-D-alanine. MurAc(oyl-L-Ala-D-gamma-Glu-L-Lys-D-Ala-D-Ala)-diphospho-undecaprenol + UDP-N-acetyl-alpha-D-glucosamine <=> Undecaprenyl-diphospho-N-acetylmuramoyl-(N-acetylglucosamine)-L-alanyl-gamma-D-glutamyl-L-lysyl-D-alanyl-D-alanine + UDP (R05662, EC 2.4.1.227). Catalysed by UDP-N-acetylglucosamine--N-acetylmuramyl-(pentapeptide) pyrophosphoryl-undecaprenol N-acetylglucosamine transferase: BLA33_00395.
- UDP-N-acetylmuramoyl-L-alanyl-D-glutamate => UDP-N-acetylmuramoyl-L-alanyl-gamma-D-glutamyl-meso-2,6-diaminopimelate. ATP + UDP-N-acetylmuramoyl-L-alanyl-D-glutamate + meso-2,6-Diaminoheptanedioate <=> ADP + Orthophosphate + UDP-N-acetylmuramoyl-L-alanyl-gamma-D-glutamyl-meso-2,6-diaminopimelate (R02788, EC 6.3.2.13). Catalysed by UDP-N-acetylmuramoyl-L-alanyl-D-glutamate--2,6-diaminopimelate ligase: BLA33_03305.
- UDP-N-acetylmuramoyl-L-alanyl-gamma-D-glutamyl-meso-2,6-diaminopimelate + D-Alanyl-D-alanine => UDP-N-acetylmuramoyl-L-alanyl-D-glutamyl-6-carboxy-L-lysyl-D-alanyl-D-alanine. ATP + UDP-N-acetylmuramoyl-L-alanyl-gamma-D-glutamyl-meso-2,6-diaminopimelate + D-Alanyl-D-alanine <=> ADP + Orthophosphate + UDP-N-acetylmuramoyl-L-alanyl-D-glutamyl-6-carboxy-L-lysyl-D-alanyl-D-alanine (R04617, EC 6.3.2.10). Catalysed by UDP-N-acetylmuramoyl-tripeptide--D-alanyl-D-alanine ligase: BLA33_02775.
- UDP-N-acetylmuramoyl-L-alanyl-D-glutamyl-6-carboxy-L-lysyl-D-alanyl-D-alanine + di-trans,poly-cis-Undecaprenyl phosphate => Undecaprenyl-diphospho-N-acetylmuramoyl-L-alanyl-D-glutamyl-meso-2,6-diaminopimeloyl-D-alanyl-D-alanine. UDP-N-acetylmuramoyl-L-alanyl-D-glutamyl-6-carboxy-L-lysyl-D-alanyl-D-alanine + di-trans,poly-cis-Undecaprenyl phosphate <=> UMP + Undecaprenyl-diphospho-N-acetylmuramoyl-L-alanyl-D-glutamyl-meso-2,6-diaminopimeloyl-D-alanyl-D-alanine (R05630, EC 2.7.8.13). Catalysed by phospho-N-acetylmuramoyl-pentapeptide-transferase: BLA33_02780.
- Undecaprenyl-diphospho-N-acetylmuramoyl-L-alanyl-D-glutamyl-meso-2,6-diaminopimeloyl-D-alanyl-D-alanine => Undecaprenyl-diphospho-N-acetylmuramoyl-(N-acetylglucosamine)-L-alanyl-D-glutamyl-meso-2,6-diaminopimeloyl-D-alanyl-D-alanine. Undecaprenyl-diphospho-N-acetylmuramoyl-L-alanyl-D-glutamyl-meso-2,6-diaminopimeloyl-D-alanyl-D-alanine + UDP-N-acetyl-alpha-D-glucosamine <=> Undecaprenyl-diphospho-N-acetylmuramoyl-(N-acetylglucosamine)-L-alanyl-D-glutamyl-meso-2,6-diaminopimeloyl-D-alanyl-D-alanine + UDP (R05032, EC 2.4.1.227). Catalysed by UDP-N-acetylglucosamine--N-acetylmuramyl-(pentapeptide) pyrophosphoryl-undecaprenol N-acetylglucosamine transferase: BLA33_00395.
- UDP-N-acetyl-3-(1-carboxyvinyl)-D-glucosamine => UDP-N-acetylmuramate. UDP-N-acetylmuramate + NADP+ <=> UDP-N-acetyl-3-(1-carboxyvinyl)-D-glucosamine + NADPH + H+ (R03192, EC 1.3.1.98). Catalysed by UDP-N-acetylmuramate dehydrogenase: BLA33_01275.
- D-Alanine <=> D-Alanyl-D-alanine. ATP + 2 D-Alanine <=> ADP + Orthophosphate + D-Alanyl-D-alanine (R01150, EC 6.3.2.4). Catalysed by D-alanine-D-alanine ligase: BLA33_03310.
- trans,trans-Farnesyl diphosphate => di-trans,poly-cis-Undecaprenyl diphosphate. trans,trans-Farnesyl diphosphate + 8 Isopentenyl diphosphate <=> di-trans,poly-cis-Undecaprenyl diphosphate + 8 Diphosphate (R06447, EC 2.5.1.31). Catalysed by undecaprenyl diphosphate synthase: BLA33_03685.
- di-trans,poly-cis-Undecaprenyl diphosphate => di-trans,poly-cis-Undecaprenyl phosphate. di-trans,poly-cis-Undecaprenyl diphosphate + H2O <=> di-trans,poly-cis-Undecaprenyl phosphate + Orthophosphate (R05627, EC 3.6.1.27). Catalysed by undecaprenyl-diphosphatase: BLA33_03005.

Other genes on the map:
- BLA33_00570: penicillin-binding protein [K05366; EC 2.4.99.28, 3.4.16.4]
- BLA33_00640: penicillin-binding protein 2 [K05515; EC 3.4.16.4]
- BLA33_03605: penicillin-binding protein [K03587; EC 3.4.16.4]
- BLA33_01240: D-alanyl-D-alanine carboxypeptidase [K07258; EC 3.4.16.4]
- BLA33_01360: D-alanyl-D-alanine carboxypeptidase [K07260; EC 3.4.17.14]
